EMBL GEMs Rhizobium gallicum bv gallicum R602: Transport, extracellular
Organism: Rhizobium gallicum bv gallicum R602
24 reactions and 17 genes.
The model file names no subsystems; reactions are grouped by the subsystem or pathway that their identifiers have in BiGG, VMH, KEGG or MetaCyc, so a group may be only a fragment of its pathway.

1. Acetaldehyde reversible transport (ACALDt)
   Acetaldehyde [extracellular space] ⇌ Acetaldehyde [cytosol]
   Genes: none (spontaneous)

2. N-acetylneuraminate proton symport (ACNAMt2)
   N-Acetylneuraminate [extracellular space] + H+ [extracellular space] → N-Acetylneuraminate [cytosol] + H+ [cytosol]
   Genes: WP_040115261.1

3. Aspartate transport via proton symport (2 H) (ASPt2_2)
   L-Aspartate [extracellular space] + 2 H+ [extracellular space] → L-Aspartate [cytosol] + 2 H+ [cytosol]
   Genes: WP_040115699.1

4. Benzoate transport (diffusion) (BZt)
   Benzoate [extracellular space] ⇌ Benzoate [cytosol]
   Genes: none (spontaneous)

5. CO2 transporter via diffusion (CO2t)
   CO2 [extracellular space] ⇌ CO2 [cytosol]
   Genes: none (spontaneous)

6. D lactate transport via proton symport (D_LACt2)
   H+ [extracellular space] + D-Lactate [extracellular space] ⇌ H+ [cytosol] + D-Lactate [cytosol]

7. Deoxyribose transport via ABC system (DRIBabc)
   ATP [cytosol] + H2O [cytosol] + Deoxyribose [extracellular space] → ADP [cytosol] + H+ [cytosol] + Phosphate [cytosol] + Deoxyribose [cytosol]

8. Ethanolamine transport via diffusion  extracellular (ETHAt)
   Ethanolamine [extracellular space] ⇌ Ethanolamine [cytosol]

9. Fumarate transport via proton symport (2 H) (FUMt2_2)
   Fumarate [extracellular space] + 2 H+ [extracellular space] → Fumarate [cytosol] + 2 H+ [cytosol]
   Genes: WP_040115699.1

10. Glyceraldehyde facilitated diffusion (GLYALDt)
   D-Glyceraldehyde [extracellular space] ⇌ D-Glyceraldehyde [cytosol]
   Genes: WP_039845615.1

11. Glycerol transport via channel (GLYCt)
   Glycerol [cytosol] ⇌ Glycerol [extracellular space]
   Genes: WP_039845615.1

12. H2O transport via diffusion (H2Ot)
   H2O [extracellular space] ⇌ H2O [cytosol]
   Genes: WP_039845615.1 (can also be spontaneous)

13. H2St
   Hydrogen sulfide [extracellular space] ⇌ Hydrogen sulfide [cytosol]
   Genes: none (spontaneous)

14. Malate transport via proton symport (2 H) (MALt2_2)
   2 H+ [extracellular space] + L-Malate [extracellular space] → 2 H+ [cytosol] + L-Malate [cytosol]
   Genes: WP_040115699.1

15. Sodium proton antiporter  HNA is 11 (NAt3_1)
   Sodium [cytosol] + H+ [extracellular space] → H+ [cytosol] + Sodium [extracellular space]
   Genes: WP_039844323.1 or WP_039844324.1 or WP_039844325.1 or WP_039844327.1 or WP_039844328.1 or WP_039844329.1 or WP_039846675.1 or WP_039846980.1 or WP_040115045.1

16. Ammonia reversible transport (NH4t)
   Ammonium [extracellular space] ⇌ Ammonium [cytosol]
   Genes: none (spontaneous)

17. NO transport (diffusion) (NOt)
   Nitric oxide [extracellular space] ⇌ Nitric oxide [cytosol]

18. O2 transport  diffusion (O2t)
   O2 [extracellular space] ⇌ O2 [cytosol]
   Genes: none (spontaneous)

19. Phosphate reversible transport via symport (PIt2r)
   H+ [extracellular space] + Phosphate [extracellular space] ⇌ H+ [cytosol] + Phosphate [cytosol]
   Genes: WP_039844081.1 or WP_040114568.1

20. L proline reversible transport via proton symport (PROt2r)
   H+ [extracellular space] + L-Proline [extracellular space] ⇌ H+ [cytosol] + L-Proline [cytosol]
   Genes: WP_039846526.1

21. SO4t4 2 (SO4t4_2)
   2 Sodium [extracellular space] + Sulfate [extracellular space] → 2 Sodium [cytosol] + Sulfate [cytosol]
   Genes: WP_039846164.1

22. Spermidine transport out via proton antiport (SPMDt3)
   Spermidine [cytosol] + H+ [extracellular space] → H+ [cytosol] + Spermidine [extracellular space]
   Genes: WP_039845444.1

23. Succinate transport via proton symport (2 H) (SUCCt2_2)
   2 H+ [extracellular space] + Succinate [extracellular space] → 2 H+ [cytosol] + Succinate [cytosol]
   Genes: WP_040115699.1

24. Urea transport via facilitate diffusion (UREAt)
   Urea [extracellular space] ⇌ Urea [cytosol]
   Genes: WP_039845615.1

Genes: WP_040115261.1, WP_040115699.1, WP_039845615.1, WP_039844323.1, WP_039844324.1, WP_039844325.1, WP_039844327.1, WP_039844328.1, WP_039844329.1, WP_039846675.1, WP_039846980.1, WP_040115045.1, WP_039844081.1, WP_040114568.1, WP_039846526.1, WP_039846164.1, WP_039845444.1